A KEGG organism pathway
Organism: Planococcus daihaiensis (Prokaryotes > Bacteria > Bacilli > Planococcus)
Projected from a reference pathway through KEGG orthologs, so not all of it need apply to this organism.
Only part of this genome's gene assignments is listed here.

[Genes]
* rho (DHX103_04210): transcription termination factor Rho [K03628]
* groL (DHX103_10520): chaperonin GroEL [K04077; EC 5.6.1.7]

Name of this pathway: RNA degradation - Planococcus daihaiensis
KEGG pathway pdai03018
Class: Genetic Information Processing > Folding, sorting and degradation
